One subsystem of Path2Models BMID000000141880, a genome-scale metabolic model of Mycobacterium ulcerans (strain Agy99): 10 reactions and 50 genes.
The model assigns no subsystems; reactions are grouped by the KEGG pathway of their KEGG reaction, so a group may be only a fragment of its pathway. Arrows are two-way because the pipeline did not curate directions.

1. 3-methylcrotonyl-CoA:acetyl-CoA C-acyltransferase, EC 2.3.1.16
   CoA + 5-methyl-3-oxo-4-hexenoyl-CoA <-> acetyl-CoA(4-) + 3-methylbut-2-enoyl-CoA  (intracellular)
   Genes: MUL_0971 or MUL_2143 or MUL_2563

2. 7-methyl-3-oxo-6-octenoyl-CoA:acetyl-CoA C-acyltransferase, EC 2.3.1.-, 2.3.1.16
   CoA + 7-methyl-3-oxooct-6-enoyl-CoA OK <-> acetyl-CoA(4-) + 5-methylhex-4-enoyl-CoA  (intracellular)
   Genes: MUL_0971 or MUL_2143 or MUL_2563

3. R08092, EC 1.3.99.-
   FADH2 + (2E)-5-methylhexa-2,4-dienoyl-CoA <-> 5-methylhex-4-enoyl-CoA + FAD  (intracellular)
   Genes: MUL_0278 or MUL_0836 or MUL_1168 or MUL_1194 or MUL_1869 or MUL_2144 or MUL_2176 or MUL_2431 or MUL_2626 or MUL_2892 or MUL_2893 or MUL_3681 or MUL_3682 or MUL_3778 or MUL_3895 or MUL_4024 or MUL_4067 or MUL_4068 or MUL_4104 or MUL_4105 or MUL_4125 or MUL_4127 or MUL_4128 or MUL_4129 or MUL_4144 or MUL_4707 or MUL_4948

4. 3-hydroxy-5-methylhex-4-enoyl-CoA hydro-lyase, EC 4.2.1.-, 4.2.1.17
   H2O + (2E)-5-methylhexa-2,4-dienoyl-CoA <-> 3-hydroxy-5-methylhex-4-enoyl-CoA  (intracellular)
   Genes: MUL_0209 or MUL_0210 or MUL_0236 or MUL_0295 or MUL_0713 or MUL_0754 or MUL_0756 or MUL_0985 or MUL_1114 or MUL_1414 or MUL_1480 or MUL_1899 or MUL_3313 or MUL_4076 or MUL_4113 or MUL_4708

5. 3-hydroxy-5-methylhex-4-enoyl-CoA:NAD+ oxidoreductase, EC 1.1.1.35
   H(+) + NADH(2-) + 5-methyl-3-oxo-4-hexenoyl-CoA <-> 3-hydroxy-5-methylhex-4-enoyl-CoA + NAD(+)  (intracellular)
   Genes: MUL_0295

6. R08087, EC 1.2.1.-
   H2O + (R)-(+)-citronellal + NAD(+) <-> H(+) + H(+) + NADH(2-) + citronellate  (intracellular)
   Genes: MUL_2877

7. R08096, EC 1.2.1.-
   H2O + (S)-(-)-citronellal + NAD(+) <-> H(+) + H(+) + NADH(2-) + citronellate  (intracellular)
   Genes: MUL_2877

8. R08086, EC 1.2.1.-, 1.2.1.86
   2 H(+) + NADH(2-) + geranate <-> geranial + H2O + NAD(+)  (intracellular)
   Genes: MUL_2877

9. R08097, EC 2.8.3.-
   H2O + cis-geranoyl-CoA(4-) <-> H(+) + CoA + geranate  (intracellular)
   Genes: MUL_4114 or MUL_4115

10. 3-hydroxy-3-(4-methylpent-3-en-1-yl)glutaryl-CoA acetate-lyase (7-methyl-3-oxooct-6-enoyl-CoA-forming), EC 4.1.3.26, 4.1.3.4
   4 H(+) + acetate + 7-methyl-3-oxooct-6-enoyl-CoA OK <-> 4 H(+) + 3-hydroxy-3-(4-methylpent-3-en-1-yl)glutaryl-CoA(5-)  (intracellular)
   Genes: MUL_2447

Genes: MUL_0971, MUL_2143, MUL_2563, MUL_0295, MUL_0278, MUL_0836, MUL_1168, MUL_1194, MUL_1869, MUL_2144, MUL_2176, MUL_2431, MUL_2626, MUL_2892, MUL_2893, MUL_3681, MUL_3682, MUL_3778, MUL_3895, MUL_4024, MUL_4067, MUL_4068, MUL_4104, MUL_4105, MUL_4125, MUL_4127, MUL_4128, MUL_4129, MUL_4144, MUL_4707, MUL_4948, MUL_0209, MUL_0210, MUL_0236, MUL_0713, MUL_0754, MUL_0756, MUL_0985, MUL_1114, MUL_1414, MUL_1480, MUL_1899, MUL_3313, MUL_4076, MUL_4113, MUL_4708, MUL_2877, MUL_4114, MUL_4115, MUL_2447

Subsystem: Geraniol degradation